One subsystem of Path2Models BMID000000141058, a genome-scale metabolic model of Burkholderia glumae (strain BGR1): 3 reactions and 1 gene.
The model assigns no subsystems; reactions are grouped by the KEGG pathway of their KEGG reaction, so a group may be only a fragment of its pathway. Arrows are two-way because the pipeline did not curate directions.

1. 2,3-dihydro-2,3-dihydroxybenzoate:NAD+ oxidoreductase, EC 1.3.1.28
   H(+) + NADH(2-) + 2,3-dihydroxybenzoate <=> 2,3-dihydroxy-2,3-dihydrobenzoate + NAD(+)  (intracellular)

2. Isochorismate pyruvate-hydrolase, EC 3.3.2.1
   H2O + isochorismate(2-) <=> 2,3-dihydroxy-2,3-dihydrobenzoate + pyruvate  (intracellular)
   Genes: MetaCyc_GJI5_4425_MONOMER

3. chorismate hydroxymutase, EC 5.4.4.2, 5.4.99.6
   chorismate(2-) <=> isochorismate(2-)  (intracellular)

Subsystem: Biosynthesis of siderophore group nonribosomal peptides